Prostaglandin biosynthesis in Daphnia galeata

Class: Lipid metabolism. Proteins placed by automatic annotation (unreviewed entries).

Member: prostaglandin-E synthase (EC 5.3.99.3). Genes: DGAL_LOCUS11633 (A0A8J2S2S8)
  prostaglandin H2 = prostaglandin E2 [RHEA:12893]
  prostaglandin H2 = (12S)-hydroxy-(5Z,8E,10E)-heptadecatrienoate + malonaldehyde [RHEA:48644]
